homogalacturonan degradation

Organism: Solanum lycopersicum
Source: LycoCyc Gramene table (computationally predicted pathway/genome database)
The source copy stores no step order; order and directions below are inferred from shared metabolites.

Identifier: PWY-1081
Synonyms: pectin degradation
Pathway class: Glycan Degradation; Pectin Degradation
Evidence in the reference record: experimental
References: PMID 11554482, 11943159, 9625687, 1392611, 9767082

Summary (from the reference record of this pathway):
Homogalacturonan (HGA) is a linear chain of 1,4-linked a-D-galacturonic acid residues in which some of the carboxyl groups are methyl esterified. HGA accounts for up to 60% of the pectin found in primary cell walls of all plants. The pectin network is systematically disassembled during many stages of plant development, especially those that require cell separation including fruit ripening, organ abscission, pod and anther dehiscence, and pollen grain maturation. Two major steps are involved in the homogalacturonan disassembling process that requires a methylesterase and a polygalacturonase. The methylesterase prepares deesterified domains of homogalacturonan that can become suitable for the action of polygalacturonase and other pectinolytic enzymes. The deesterified domains of homogalacturonan can also be cross-linked with calcium, resulting in gel formation which contributes to intercellular adhesion.

Reactions in order:
1. a methyl-esterified homogalacturonan + n H2O => a homogalacturonan + n methanol + n H+ (EC 3.1.1.11; RXN-2102)
   enzyme: pectinesterase, encoded by SGN-U572599, SGN-U585959, SGN-U585822, SGN-U574600, SGN-U585820, SGN-U604637, SGN-U585617, SGN-U586156, SGN-U589216, SGN-U587228, SGN-U563073, SGN-U583973, SGN-U565768, SGN-U570647, SGN-U574684, SGN-U574560, SGN-U571810, SGN-U589349, SGN-U587663, SGN-U581175, SGN-U600026, SGN-U586246, SGN-U563074, SGN-U598371, SGN-U568291, SGN-U576260, SGN-U565769, SGN-U603810, SGN-U568543, SGN-U562719, SGN-U578795, SGN-U574815, SGN-U562962, SGN-U574598, SGN-U563019, SGN-U585297, SGN-U562676, SGN-U601595, SGN-U585616, SGN-U585823, SGN-U597660, SGN-U582728, SGN-U565767, SGN-U580260, SGN-U562717, SGN-U566717, SGN-U564773, SGN-U582640, SGN-U599553, SGN-U590828, SGN-U566317, SGN-U585819, SGN-U585618, SGN-U583876
   enzyme: pectin methylesterase, encoded by SGN-U589799, SGN-U575256
2. a homogalacturonan + H2O => a homogalacturonan + a homogalacturonan (EC 3.2.1.15; RXN-2103)
   enzyme: polygalacturonase, encoded by SGN-U570143, SGN-U574127, SGN-U589095, SGN-U586542, SGN-U582180, SGN-U597129, SGN-U567160, SGN-U585088, SGN-U565761, SGN-U588681, SGN-U577266, SGN-U577423, SGN-U570887, SGN-U575746, SGN-U599290, SGN-U570888, SGN-U586543, SGN-U587855, SGN-U581965, SGN-U570144, SGN-U570680, SGN-U589813, SGN-U575362, SGN-U564787, SGN-U585916, SGN-U585858, SGN-U586541, SGN-U566288, SGN-U589096, SGN-U563265, SGN-U585751, SGN-U574128, SGN-U564783, SGN-U580563, SGN-U574366, SGN-U598686, SGN-U575745, SGN-U598589, SGN-U586540, SGN-U569217, SGN-U571669, SGN-U573531, SGN-U585011, SGN-U585563, SGN-U576408, SGN-U589097, SGN-U585266

Genes (103): SGN-U572599, SGN-U585959, SGN-U585822, SGN-U574600, SGN-U585820, SGN-U604637, SGN-U585617, SGN-U586156, SGN-U589216, SGN-U587228, SGN-U563073, SGN-U583973, SGN-U565768, SGN-U570647, SGN-U574684, SGN-U574560, SGN-U571810, SGN-U589349, SGN-U587663, SGN-U581175, SGN-U600026, SGN-U586246, SGN-U563074, SGN-U598371, SGN-U568291, SGN-U576260, SGN-U565769, SGN-U603810, SGN-U568543, SGN-U562719, SGN-U578795, SGN-U589799, SGN-U574815, SGN-U562962, SGN-U574598, SGN-U563019, SGN-U585297, SGN-U562676, SGN-U601595, SGN-U585616, SGN-U585823, SGN-U597660, SGN-U582728, SGN-U575256, SGN-U565767, SGN-U580260, SGN-U562717, SGN-U566717, SGN-U564773, SGN-U582640, SGN-U599553, SGN-U590828, SGN-U566317, SGN-U585819, SGN-U585618, SGN-U583876, SGN-U570143, SGN-U574127, SGN-U589095, SGN-U586542, SGN-U582180, SGN-U597129, SGN-U567160, SGN-U585088, SGN-U565761, SGN-U588681, SGN-U577266, SGN-U577423, SGN-U570887, SGN-U575746, SGN-U599290, SGN-U570888, SGN-U586543, SGN-U587855, SGN-U581965, SGN-U570144, SGN-U570680, SGN-U589813, SGN-U575362, SGN-U564787, SGN-U585916, SGN-U585858, SGN-U586541, SGN-U566288, SGN-U589096, SGN-U563265, SGN-U585751, SGN-U574128, SGN-U564783, SGN-U580563, SGN-U574366, SGN-U598686, SGN-U575745, SGN-U598589, SGN-U586540, SGN-U569217, SGN-U571669, SGN-U573531, SGN-U585011, SGN-U585563, SGN-U576408, SGN-U589097, SGN-U585266
